EMBL GEMs Micromonospora sediminicola DSM 45794: Methionine Metabolism
Organism: Micromonospora sediminicola DSM 45794
20 reactions and 12 genes.
The model file names no subsystems; reactions are grouped by the subsystem or pathway that their identifiers have in BiGG, VMH, KEGG or MetaCyc, so a group may be only a fragment of its pathway.

reaction | equation | compartment | EC | gene rule | PMID
Homoserine O trans acetylase | Acetyl-CoA + L-Homoserine ⇌ CoA + O Acetyl L homoserine | cytosol | 2.3.1.31 | - | -
O acetylhomoserine  thiol  lyase | Hydrogen sulfide + O Acetyl L homoserine → Acetate + H+ + L-Homocysteine | cytosol | 2.5.1.49 | WP_091578794.1 | -
Adenosylhomocysteinase | S-Adenosyl-L-homocysteine + H2O ⇌ Adenosine + L-Homocysteine | cytosol | 3.3.1.1 | WP_091581628.1 | -
Cystathionine beta synthase | L-Homocysteine + L-Serine → L-Cystathionine + H2O | cytosol | 4.2.1.22 | WP_091581914.1 | -
Cystathionine g lyase | L-Cystathionine + H2O → 2-Oxobutanoate + L-Cysteine + Ammonium | cytosol | 4.4.1.1 | WP_091578794.1 | -
Metb1 | L-Cysteine + O Acetyl L homoserine → Acetate + L-Cystathionine + H+ | cytosol | 2.5.1.48 | WP_091578794.1 | -
Cystathionine b-lyase | L-Cystathionine + H2O → L-Homocysteine + Ammonium + Pyruvate | cytosol | 4.4.1.8 | WP_091574588.1 or WP_091578794.1 | -
Homocysteine S-methyltransferase | S-Adenosyl-L-methionine + L-Homocysteine → S-Adenosyl-L-homocysteine + H+ + L-Methionine | cytosol | 2.1.1.10 | WP_091569409.1 | -
Cytosine 5 methyltransferase | S-Adenosyl-L-methionine + Cytosine ⇌ S-Adenosyl-L-homocysteine + H+ + 5-Methylcytosine | cytosol | 2.1.1.37 | - | -
Methionine adenosyltransferase | ATP + H2O + L-Methionine → S-Adenosyl-L-methionine + Phosphate + Diphosphate | cytosol | 2.5.1.6 | WP_091578019.1 | -
Methionine g lyase | H2O + L-Methionine → 2-Oxobutanoate + Ammonium + Methanethiol | cytosol | 4.4.1.11 | WP_091578794.1 | -
Methionine oxidation (spontaneous) | Hydrogen peroxide + L-Methionine → H2O + L-Methionine Sulfoxide | cytosol | - | none (spontaneous) | -
L-methionine-S-oxide reductase | L-Methionine Sulfoxide + Reduced thioredoxin → H2O + L-Methionine + Oxidized thioredoxin | cytosol | 1.8.4.14 | (WP_091567699.1 and WP_091581889.1) or (WP_091581889.1 and WP_091582637.1) | -
Methionine oxidation 2 (spontaneous) | Hydrogen peroxide + L-Methionine → H2O + L-methionine-R-sulfoxide | cytosol | - | none (spontaneous) | -
L-methionine-R-sulfoxide reductase | L-methionine-R-sulfoxide + Reduced thioredoxin → H2O + L-Methionine + Oxidized thioredoxin | cytosol | 1.8.4.14 | WP_091579416.1 | -
Methionine synthase | 5-Methyltetrahydrofolate + L-Homocysteine → H+ + L-Methionine + 5,6,7,8-Tetrahydrofolate | cytosol | 2.1.1.13 | WP_091571444.1 or WP_091575248.1 | -
O-succinylhomoserine lyase (L-cysteine) | L-Cysteine + O-Succinyl-L-homoserine → L-Cystathionine + H+ + Succinate | cytosol | 2.5.1.48 | WP_091578794.1 | -
Homoserine O-succinyltransferase | L-Homoserine + Succinyl-CoA → CoA + O-Succinyl-L-homoserine | cytosol | 2.3.1.46 | - | -
O-succinylhomoserine lyase (H2S) | Hydrogen sulfide + O-Succinyl-L-homoserine → H+ + L-Homocysteine + Succinate | cytosol | 2.5.1.48 | WP_091578794.1 | -
O succinylhomoserine lyase  elimination   reversible | H2O + O-Succinyl-L-homoserine → 2-Oxobutanoate + H+ + Ammonium + Succinate | cytosol | 4.2.99.9 | WP_091578794.1 | -

Genes: WP_091581628.1, WP_091578794.1, WP_091574588.1, WP_091581914.1, WP_091569409.1, WP_091578019.1, WP_091571444.1, WP_091575248.1, WP_091567699.1, WP_091581889.1, WP_091582637.1, WP_091579416.1